RNA processing > pre-mRNA splicing > U2-type-intron-specific major spliceosome > U2 small nuclear ribonucleoprotein particle (snRNP) > pre-mRNA splicing factor (PHF5)
Zostera marina, MapMan bin assignment (PLAZA 5.0)

Identifier: 16.2.1.2.5
Parent bin: RNA processing > pre-mRNA splicing > U2-type-intron-specific major spliceosome > U2 small nuclear ribonucleoprotein particle (snRNP)

Genes assigned to this bin (1):
- Zosma05g10150
